Threonine and Lysine Metabolism in Hydrocarboniphaga effusa AP103
Subsystem of EMBL GEMs Hydrocarboniphaga effusa AP103, a genome-scale metabolic model of Hydrocarboniphaga effusa AP103. It holds 12 reactions and 16 genes.
The model file names no subsystems; reactions are grouped by the subsystem or pathway that their identifiers have in BiGG, VMH, KEGG or MetaCyc, so a group may be only a fragment of its pathway.

1. Aspartate-semialdehyde dehydrogenase, EC 1.2.1.11
   L-Aspartate 4-semialdehyde + Nicotinamide adenine dinucleotide phosphate + Phosphate <=> 4-Phospho-L-aspartate + H+ + Nicotinamide adenine dinucleotide phosphate - reduced  (cytosol)

2. Aspartate kinase, EC 2.7.2.4
   L-Aspartate + ATP <=> 4-Phospho-L-aspartate + ADP  (cytosol)
   Genes: WP_007183757.1

3. L-allo-threonine dehydrogenase, EC 1.1.1.381
   L-Allo-threonine + Nicotinamide adenine dinucleotide phosphate <=> L-2-Amino-3-oxobutanoate + H+ + Nicotinamide adenine dinucleotide phosphate - reduced  (cytosol)
   Genes: WP_007184039.1 or WP_007184834.1

4. Dihydrodipicolinate synthase
   L-Aspartate 4-semialdehyde + Pyruvate => 2,3-Dihydrodipicolinate + H+ + 2 H2O  (cytosol)
   Genes: WP_007184427.1 or WP_007185350.1 or WP_007187581.1

5. Dihydrodipicolinate reductase (NADPH), EC 1.3.1.26
   2,3-Dihydrodipicolinate + H+ + Nicotinamide adenine dinucleotide phosphate - reduced => Nicotinamide adenine dinucleotide phosphate + 2,3,4,5-Tetrahydrodipicolinate  (cytosol)
   Genes: WP_007183365.1

6. Tetrahydrodipicolinate succinylase, EC 2.3.1.117
   H2O + Succinyl-CoA + 2,3,4,5-Tetrahydrodipicolinate => Coenzyme A + N-Succinyl-2-L-amino-6-oxoheptanedioate  (cytosol)
   Genes: WP_007183166.1 or WP_040455645.1 or WP_083844482.1

7. Succinyldiaminopimelate transaminase, EC 2.6.1.17
   2-Oxoglutarate + N-Succinyl-LL-2,6-diaminoheptanedioate <=> L-Glutamate + N-Succinyl-2-L-amino-6-oxoheptanedioate  (cytosol)
   Genes: WP_040452880.1

8. Homoserine kinase, EC 2.7.1.39
   ATP + L-Homoserine => ADP + H+ + O-Phospho-L-homoserine  (cytosol)
   Genes: WP_007184747.1

9. Threonine synthase, EC 4.2.3.1
   H2O + O-Phospho-L-homoserine => Phosphate + L-Threonine  (cytosol)
   Genes: WP_007187397.1

10. Succinyl-diaminopimelate desuccinylase, EC 3.5.1.18
   H2O + N-Succinyl-LL-2,6-diaminoheptanedioate => LL-2,6-Diaminoheptanedioate + Succinate  (cytosol)
   Genes: WP_050997812.1

11. Diaminopimelate epimerase, EC 5.1.1.7
   LL-2,6-Diaminoheptanedioate <=> Meso-2,6-Diaminoheptanedioate  (cytosol)
   Genes: WP_007184740.1

12. Diaminopimelate decarboxylase, EC 4.1.1.20
   Meso-2,6-Diaminoheptanedioate + H+ => CO2 + L-Lysine  (cytosol)
   Genes: WP_007184783.1